Merdicola_faecigallinarum_corn_gapFilled_adapted (ParkinsonLab/Chicken_microbiome): UTP and CTP dephosphorylation I
Organism: Candidatus Merdicola faecigallinarum
3 reactions and 14 genes.

reaction | equation | compartment | EC | gene rule | PMID
rxn00062_c0: ATP phosphohydrolase (protein-secreting) | H2O + ATP => Phosphate + H+ + ADP | cytosol | 7.6.2.2, 3.6.3.44 | k141_146_5421_2605 and (k141_152_5565_6266 or k141_248_4434_6158 or k141_248_11560_13134 or k141_250_25206_23758 or k141_251_10545_9007 or k141_253_41589_39997 or k141_253_43492_41792) and (k141_158_14795_16402 or k141_248_6202_8025 or k141_248_13139_14980) and k141_191_32557_33888 and k141_191_34871_36157 | -
rxn00410_c0: UTP:ammonia ligase(ADP-forming) | ATP + NH3 + UTP => Phosphate + 2 H+ + ADP + CTP | cytosol | 6.3.4.2 | k141_245_22649_24250 | -
rxn00412_c0: UTP:L-glutamine amido-ligase (ADP-forming) | H2O + ATP + L-Glutamine + UTP => Phosphate + 2 H+ + ADP + L-Glutamate + CTP | cytosol | 6.3.4.2 | k141_245_22649_24250 | -